Organism: Populus trichocarpa
Source: MapMan bin assignment (PLAZA 5.0)

Receptor (118):
- Potri.013G037599
- LOC18107942 (disease resistance protein RUN1)
- LOC18108419 (disease resistance-like protein DSC1)
- LOC18097187 (putative disease resistance RPP13-like protein 1)
- Potri.013G098000
- LOC18108542 (disease resistance protein RPV1)
- Potri.011G015050
- Potri.T002200
- Potri.017G104301
- LOC18102882 (disease resistance protein RPV1)
- LOC18108407 (disease resistance protein RUN1)
- LOC18102861 (disease resistance protein RPV1)
- Potri.005G004000
- LOC18107951 (disease resistance protein RUN1)
- Potri.019G001314
- Potri.T127106
- LOC7459255 (disease resistance-like protein DSC1)
- LOC7465012 (TMV resistance protein N)
- LOC18102891 (disease resistance protein RUN1)
- LOC18098378 (disease resistance protein RUN1)
- Potri.013G097050
- Potri.019G113701
- LOC112324753 (disease resistance protein RPS6)
- LOC7484529 (disease resistance protein RPV1)
- Potri.006G283000
- Potri.019G070300
- LOC18108520 (disease resistance protein RPV1)
- LOC112325707 (TMV resistance protein N)
- LOC7484290 (disease resistance protein RUN1)
- LOC127903956 (disease resistance protein RUN1-like)
- LOC18110817 (TMV resistance protein N)
- LOC18107959 (disease resistance protein RUN1)
- LOC18111198 (disease resistance protein RPV1)
- LOC7460229 (putative disease resistance RPP13-like protein 1)
- LOC7484284 (disease resistance protein RPV1)
- LOC7475654 (disease resistance protein RUN1)
- Potri.T001933
- Potri.019G069866
- LOC18109303 (TMV resistance protein N)
- Potri.006G282300
- LOC18108430 (disease resistance-like protein DSC1)
- LOC18110991 (disease resistance protein RPV1)
- Potri.011G012475
- LOC7466836 (disease resistance protein RPV1)
- LOC7458835 (TMV resistance protein N)
- Potri.019G097300
- LOC18101817 (TMV resistance protein N)
- Potri.011G008612
- Potri.T126506
- Potri.005G004500
- LOC7484082 (disease resistance protein RUN1)
- LOC18108431 (disease resistance protein RPV1)
- LOC18108127 (disease resistance protein RUN1)
- Potri.006G269950
- LOC7469539 (disease resistance protein Roq1)
- Potri.005G032000
- LOC7484091 (disease resistance protein RPV1)
- Potri.013G097000
- Potri.005G030413
- Potri.005G031101
- LOC7469544 (disease resistance protein RPV1)
- LOC18098478 (disease resistance protein RPV1)
- Potri.019G097580
- Potri.T002066
- LOC112327595 (disease resistance-like protein DSC1)
- LOC7484089 (disease resistance protein RPV1)
- Potri.011G009251
- LOC7465911 (disease resistance protein RPV1)
- LOC7494229 (disease resistance protein RPV1)
- LOC18104259 (disease resistance protein RUN1)
- Potri.003G084333
- LOC7491101 (disease resistance protein RUN1)
- LOC18108000 (disease resistance protein RUN1)
- LOC18107952 (disease resistance protein RUN1)
- LOC18095349 (disease resistance protein RPV1)
- Potri.007G143100
- Potri.019G069600
- Potri.017G105501
- LOC7493550 (disease resistance protein RPV1)
- LOC18094340 (disease resistance protein RPV1)
- Potri.019G001602
- Potri.019G046000
- Potri.011G008740
- Potri.019G070393
- LOC7468718 (disease resistance protein RPV1)
- LOC18108173 (disease resistance protein RUN1)
- Potri.T126706
- Potri.019G003942
- LOC18104369 (TMV resistance protein N)
- Potri.013G098100
- LOC18108540 (disease resistance protein RUN1)
- LOC112325181 (disease resistance protein RPV1)
- Potri.006G282600
- Potri.019G097100
- Potri.005G004100
- Potri.005G004366
- LOC112323404 (disease resistance protein RPV1)
- LOC18110155 (disease resistance protein RPV1)
- Potri.019G098500
- Potri.015G043501
- Potri.011G008868
- LOC18108139 (disease resistance protein RUN1)
- LOC127904837 (disease resistance-like protein DSC1)
- LOC127904813 (disease resistance protein RPV1-like)
- LOC7484104 (disease resistance protein RPV1)
- LOC7484319 (disease resistance protein RPV1)
- Potri.011G013700
- LOC7484624 (disease resistance protein RPV1)
- LOC18107961 (disease resistance protein Roq1)
- Potri.011G014101
- LOC18110884 (TMV resistance protein N)
- LOC7486752 (disease resistance protein RPV1)
- Potri.006G282900
- LOC18108143 (disease resistance protein RUN1)
- LOC7466769 (disease resistance protein RUN1)
- LOC18108543 (disease resistance protein RPV1)
- LOC7458827 (disease resistance protein RUN1-like)
- LOC18096654 (disease resistance protein RUN1)

Regulatory protein (2):
LOC7462902, LOC18104948

Regulatory protein (4):
LOC18101192, LOC7477966, LOC7477970, Potri.007G038900

MapMan bin: External stimuli response > pathogen > effector-triggered immunity (ETI) network > TNL-mediated effector-triggered immunity
Identifier: 26.9.2.1
Parent bin: External stimuli response > pathogen > effector-triggered immunity (ETI) network
Child terms with annotated genes: External stimuli response > pathogen > effector-triggered immunity (ETI) network > TNL-mediated effector-triggered immunity > effector receptor (NLR) (118); External stimuli response > pathogen > effector-triggered immunity (ETI) network > TNL-mediated effector-triggered immunity > regulatory protein (ADR) (2); External stimuli response > pathogen > effector-triggered immunity (ETI) network > TNL-mediated effector-triggered immunity > regulatory protein (NRG) (4)
